Organism: Haloflavibacter putidus. Proteins placed by automatic annotation (unreviewed entries).

Member: pyruvate, water dikinase (EC 2.7.9.2). Genes: FKR84_06000 (A0A507ZT68)
  pyruvate + ATP + H2O = phosphoenolpyruvate + AMP + phosphate + 2 H(+) [RHEA:11364]
Member: glucose-6-phosphate isomerase (EC 5.3.1.9). Genes: pgi (FKR84_02325, A0A507ZU81)
  alpha-D-glucose 6-phosphate = beta-D-fructose 6-phosphate [RHEA:11816]
Member: triose-phosphate isomerase (EC 5.3.1.1). Genes: tpiA (FKR84_12895, A0A507ZIW6)
  D-glyceraldehyde 3-phosphate = dihydroxyacetone phosphate [RHEA:18585]
Member: phosphoenolpyruvate carboxykinase (ATP) (EC 4.1.1.49). Genes: pckA (FKR84_09075, A0A507ZY91)
  oxaloacetate + ATP = phosphoenolpyruvate + ADP + CO2 [RHEA:18617]
Member: pyruvate carboxylase (EC 6.4.1.1). Genes: FKR84_12400 (A0A507ZGJ3)
  hydrogencarbonate + pyruvate + ATP = oxaloacetate + ADP + phosphate + H(+) [RHEA:20844]

Pathway: gluconeogenesis (carbohydrate biosynthesis) in Haloflavibacter putidus.
